One subsystem of EMBL GEMs Spirosoma endophyticum DSM 26130, a genome-scale metabolic model of Spirosoma endophyticum DSM 26130: 7 reactions and 1 gene.
The model file names no subsystems; reactions are grouped by the subsystem or pathway that their identifiers have in BiGG, VMH, KEGG or MetaCyc, so a group may be only a fragment of its pathway.

1. FMN dependent monooxygenase  ethanesulfonate
   O2 + Ethanesulfonate + Flavin mononucleotide reduced -> Acetaldehyde + FMN + H+ + H2O + Sulfite  (cytosol)
   Genes: WP_093832783.1

2. FmnRD dependent monooxygenase  methanesulfonate
   Methanesulfonate + O2 + Flavin mononucleotide reduced -> Formaldehyde + FMN + H+ + H2O + Sulfite  (cytosol)
   Genes: WP_093832783.1

3. FMN dependent monooxygenase  butanesulfonate
   O2 + Butanesulfonate + Flavin mononucleotide reduced -> Butanal + FMN + H+ + H2O + Sulfite  (cytosol)
   Genes: WP_093832783.1

4. FMN dependent monooxygenase  hexanesulfonate
   O2 + Flavin mononucleotide reduced + Hexanesulfonate -> FMN + H+ + H2O + Sulfite + Hexanal  (cytosol)
   Genes: WP_093832783.1

5. FMN dependent monooxygenase  taurine
   O2 + Taurine + Flavin mononucleotide reduced -> FMN + H+ + H2O + Sulfite + Aminoacetaldehyde  (cytosol)
   Genes: WP_093832783.1

6. FMN dependent monooxygenase  sulfoacetate
   O2 + Flavin mononucleotide reduced + Sulfoacetate -> FMN + Glyoxylate + H+ + H2O + Sulfite  (cytosol)
   Genes: WP_093832783.1

7. FMN dependent monooxygenase  isethionate
   O2 + Flavin mononucleotide reduced + Isethionate -> FMN + Glycolaldehyde + H+ + H2O + Sulfite  (cytosol)
   Genes: WP_093832783.1

Subsystem: Phosphate and sulfur